Chromatin organisation > post-translational histone modification > histone deacetylation > HD1 histone deacetylase family > class-I histone deacetylase activities > HDA9-PWR deacetylation complex > deacetylase component HDA9
Zea mays, MapMan bin assignment (PLAZA 5.0)

Identifier: 12.3.2.1.1.1.1
Parent bin: Chromatin organisation > post-translational histone modification > histone deacetylation > HD1 histone deacetylase family > class-I histone deacetylase activities > HDA9-PWR deacetylation complex

Genes assigned to this bin (1):
- LOC541953 (histone deacetylase)
